Pathway: Dorso-ventral axis formation - Colossoma macropomum (tambaqui)
KEGG pathway cmao04320
Organism: Colossoma macropomum (tambaqui) (Eukaryotes > Animals > Fishes > Characiformes)
The steps and any description are KEGG's general ones. This genome's genes are matched to them by orthology.
Class: Organismal Systems > Development and regeneration

[Interactions and regulation (reference wiring, genes placed by orthology)]
  egfra/118823220 [EGFR] activates grb2a/grb2b.
  sos2/sos1 binds grb2a/grb2b.
  kras/zgc:55558 binds grb2a/grb2b.
  kras/zgc:55558 activates braf.
  braf phosphorylates map2k1.
  map2k1 phosphorylates mapk3/mapk1.
  mapk3/mapk1 phosphorylates ets1.
  mapk3/mapk1 inhibits etv6/etv7.

[Genes]
  spire1b (118798802): spire [K02098]
  spire1a (118805473): spire [K02098]
  spire2 (118806555): spire [K02098]
  zgc:114123 (118822291): spire [K02098]
  118812858: piwi-like protein 1 [K02156]
  piwil2 (118827627): piwi-like protein 2 [K02156]
  fmn2b (118809056): formin 2 [K02184]
  notch1a (118820101): Notch 1 [K02599]
  notch1b (118826875): Notch 1 [K02599]
  cpeb3 (118810635): cytoplasmic polyadenylation element-binding protein [K02602]
  cpeb4a (118811417): cytoplasmic polyadenylation element-binding protein [K02602]
  cpeb1a (118811948): cytoplasmic polyadenylation element-binding protein [K02602]
  cpeb1b (118817406): cytoplasmic polyadenylation element-binding protein [K02602]
  cpeb4b (118820264): cytoplasmic polyadenylation element-binding protein [K02602]
  cpeb2 (118822043): cytoplasmic polyadenylation element-binding protein [K02602]
  ets1 (118817865): C-ets-1 [K02678]
  sos2 (118811059): son of sevenless homolog 2 [K03099]
  sos1 (118819349): son of sevenless homolog 1 isoform X1 [K03099]
  etv6 (118812258): ETS translocation variant 6/7 [K03211]
  etv7 (118822989): ETS translocation variant 6/7 [K03211]
  egfra (118796721): epidermal growth factor receptor [K04361; EC 2.7.10.1]
  118823220: epidermal growth factor receptor-like isoform X1 [K04361; EC 2.7.10.1]
  grb2a (118808138): LOW QUALITY PROTEIN: growth factor receptor-bound protein 2a [K04364]
  grb2b (118820918): growth factor receptor-bound protein 2b [K04364]
  braf (118812517): serine/threonine-protein kinase B-raf isoform X1 [K04365; EC 2.7.11.1]
  map2k1 (118818240): dual specificity mitogen-activated protein kinase kinase 1 [K04368; EC 2.7.12.2]
  mapk3 (118820974): mitogen-activated protein kinase 3 [K04371; EC 2.7.11.24]
  mapk1 (118827508): mitogen-activated protein kinase 1 [K04371; EC 2.7.11.24]
  kras (118811569): GTPase KRas isoform X1 [K07827]
  zgc:55558 (118821270): GTPase HRas [K07827]
  notch2 (118813929): Notch 2 [K20994]
  notch3 (118806138): Notch 3 [K20995]
